A KEGG organism pathway
Organism: Trifolium pratense (red clover) (Eukaryotes > Plants > Eudicots > Pea family)
The steps and any description are KEGG's general ones. This genome's genes are matched to them by orthology.

## Reactions
- L-Selenocysteine => L-Alanine + Hydrogen selenide. L-Selenocysteine + Reduced acceptor <=> Hydrogen selenide + L-Alanine + Acceptor (R03599, EC 4.4.1.16). Catalysed by cysteine desulfurase / selenocysteine lyase: 123894588.
- Selenate => Adenylyl selenate. ATP + Selenate <=> Diphosphate + Adenylyl selenate (R04929, EC 2.7.7.4). Catalysed by 3'-phosphoadenosine 5'-phosphosulfate synthase: 123903074, 123908942.
- L-Selenocysteine => L-Selenocystathionine. O-Phosphorylhomoserine + L-Selenocysteine <=> L-Selenocystathionine + Orthophosphate (R04944, EC 2.5.1.48). Catalysed by cystathionine gamma-synthase: 123888706, 123905714.
- L-Selenocystathionine => Selenohomocysteine. L-Selenocystathionine + H2O <=> Selenohomocysteine + Ammonia + Pyruvate (R04941, EC 4.4.1.13). Catalysed by cysteine-S-conjugate beta-lyase: 123907142.
- Selenohomocysteine => L-Selenomethionine. Selenohomocysteine + 5-Methyltetrahydropteroyltri-L-glutamate <=> L-Selenomethionine + Tetrahydropteroyltri-L-glutamate (R09365, EC 2.1.1.14). Catalysed by 5-methyltetrahydropteroyltriglutamate--homocysteine methyltransferase: 123883388, 123890120, 123909968.
- L-Selenomethionine => Methaneselenol. L-Selenomethionine + H2O <=> Methaneselenol + Ammonia + 2-Oxobutanoate (R04770, EC 4.4.1.11). Catalysed by methionine-gamma-lyase: 123909499, 123911127, 123911140, 123922172.
- L-Selenomethionine <=> Se-Methylselenomethionine. S-Adenosyl-L-methionine + L-Selenomethionine <=> S-Adenosyl-L-homocysteine + Se-Methylselenomethionine (R04772, EC 2.1.1.12). Catalysed by methionine S-methyltransferase: 123910516, 123910781.
- L-Selenomethionine => Selenomethionyl-tRNA(Met). ATP + L-Selenomethionine + tRNA(Met) <=> AMP + Diphosphate + Selenomethionyl-tRNA(Met) (R04773, EC 6.1.1.10). Catalysed by methionyl-tRNA synthetase: 123902714, 123913352, 123921722.
- L-Selenocysteine => L-Selenocystathionine. O-Succinyl-L-homoserine + L-Selenocysteine <=> L-Selenocystathionine + Succinate (R04946, EC 2.5.1.48). Catalysed by cystathionine gamma-synthase: 123888706, 123905714.
- Selenite => Hydrogen selenide. Hydrogen selenide + 3 NADP+ + 3 H2O <=> Selenite + 3 NADPH + 5 H+ (R03596, EC 1.8.1.9). Catalysed by thioredoxin reductase (NADPH): 123881443, 123887039, 123902211, 123907440.
- Methylselenic acid => Methaneselenol. 2 NADPH + 2 H+ + Methylselenic acid <=> 2 NADP+ + 2 H2O + Methaneselenol (R09372, EC 1.8.1.9). Catalysed by thioredoxin reductase (NADPH): 123881443, 123887039, 123902211, 123907440.

The pathway described above: Selenocompound metabolism - Trifolium pratense (red clover)
KEGG pathway tpra00450
Class: Metabolism > Metabolism of other amino acids
